Pyrimidine biosynthesis in Desulfolutivibrio sulfoxidireducens DSM 107105

Genome GCF_013376475.1 (Thermodesulfobacteriota); 9 of 10 orthologous groups present.

- PyrB, Asparta (COG0540; Hte carbamoyltransferase, catalytic subunit): GD604_RS00385 (WP_176636789.1, 312 aa)
- AllB, Dihydroorotase (COG0044; EC 3.5.2.3): GD604_RS00380 (WP_176638263.1, 432 aa)
  (S)-dihydroorotate + H2O = N-carbamoyl-L-aspartate + H(+)
- PyrD, Dihydroorotate dehydrogenase (COG0167; EC 1.3.5.2): GD604_RS07520 (WP_176631389.1, 304 aa)
  (S)-dihydroorotate + a quinone = orotate + a quinol
- PyrE, Orotate phosphoribosyltransferase (COG0461; EC 2.4.2.10): GD604_RS18235 (WP_176638347.1, 187 aa)
  orotidine 5'-phosphate + diphosphate = orotate + 5-phospho-alpha-D-ribose 1-diphosphate
- PyrF, Orotidine-5'-phosphate decarboxylase (COG0284; EC 4.1.1.23): GD604_RS02065 (WP_176629890.1, 255 aa)
  orotidine 5'-phosphate + H(+) = UMP + CO2
- Adk, Adenylate kinase (COG0563; EC 2.7.4.3): GD604_RS18565 (WP_246288026.1, 223 aa)
  AMP + ATP = 2 ADP
- PyrH, Uridylate kinase (COG0528; EC 2.7.4.22): GD604_RS14045 (WP_176632046.1, 239 aa)
  UMP + ATP = UDP + ADP
- Ndk, Nucleoside diphosphate kinase (COG0105; EC 2.7.4.6): GD604_RS06565 (WP_176631565.1, 138 aa)
  (1) a ribonucleoside 5'-diphosphate + ATP = a ribonucleoside 5'-triphosphate + ADP. (2) a 2'-deoxyribonucleoside 5'-diphosphate + ATP = a 2'-deoxyribonucleoside 5'-triphosphate + ADP
- PyrG, CTP synthase (UTP-ammonia lyase) (COG0504; EC 6.3.4.2): GD604_RS09070 (WP_176637495.1, 562 aa)
  UTP + L-glutamine + ATP + H2O = CTP + L-glutamate + ADP + phosphate + 2 H(+)
Not found in this genome: PyrC (COG0418)
